Pathway: Peroxisome - Sinocyclocheilus grahami (golden-line barbel)
KEGG pathway sgh04146
Organism: Sinocyclocheilus grahami (golden-line barbel) (Eukaryotes > Animals > Fishes > Cypriniformes)
Projected from a reference pathway through KEGG orthologs, so not all of it need apply to this organism.
Class: Cellular Processes > Transport and catabolism

[Interactions and regulation (reference wiring, genes placed by orthology)]
- 107556332 [PEX1]/107556352 [PEX1] is linked to pex6 (relation type not given).
- pex7 is linked to pex5lb group (pex5lb, 107549490 [PEX5], 107550448 [PEX5], 107598380 [PEX5]) (relation type not given).
- pex5lb group is linked to 107586529 [PEX14] (relation type not given).
- pex13/107553562 [PEX13] is linked to 107586529 [PEX14] (relation type not given).

[Genes]
- 107551447: isocitrate dehydrogenase [NADP], mitochondrial-like [K00031; EC 1.1.1.42]
- idh1 (107551952): isocitrate dehydrogenase [NADP] cytoplasmic isoform X1 [K00031; EC 1.1.1.42]
- idh2 (107556257): isocitrate dehydrogenase [NADP], mitochondrial [K00031; EC 1.1.1.42]
- 107598166: isocitrate dehydrogenase [NADP] cytoplasmic-like [K00031; EC 1.1.1.42]
- xdh (107592779): xanthine dehydrogenase/oxidase-like [K00106; EC 1.17.1.4, 1.17.3.2]
- 107594783: xanthine dehydrogenase/oxidase-like [K00106; EC 1.17.1.4, 1.17.3.2]
- acox1 (107561335): peroxisomal acyl-coenzyme A oxidase 1 isoform X1 [K00232; EC 1.3.3.6]
- acox3 (107597901): peroxisomal acyl-coenzyme A oxidase 3 [K00232; EC 1.3.3.6]
- ddo (107552078): D-aspartate oxidase [K00272; EC 1.4.3.1]
- 107597279: D-amino-acid oxidase-like [K00273; EC 1.4.3.3]
- 107597330: D-amino-acid oxidase-like [K00273; EC 1.4.3.3]
- 107585605: peroxisomal sarcosine oxidase-like [K00306; EC 1.5.3.1, 1.5.3.7]
- 107564350: peroxisomal N(1)-acetyl-spermine/spermidine oxidase-like [K00308; EC 1.5.3.13]
- 107588698: peroxisomal N(1)-acetyl-spermine/spermidine oxidase-like [K00308; EC 1.5.3.13]
- phyh (107584013): phytanoyl-CoA dioxygenase, peroxisomal [K00477; EC 1.14.11.18]
- 107561339: carnitine O-acetyltransferase-like [K00624; EC 2.3.1.7]
- cratb (107563340): carnitine O-acetyltransferase-like isoform X1 [K00624; EC 2.3.1.7]
- 107565124: carnitine O-acetyltransferase-like [K00624; EC 2.3.1.7]
- 107587366: carnitine O-acetyltransferase-like [K00624; EC 2.3.1.7]
- 107597084: carnitine O-acetyltransferase-like isoform X1 [K00624; EC 2.3.1.7]
- 107548421: dihydroxyacetone phosphate acyltransferase-like [K00649; EC 2.3.1.42]
- 107550407: dihydroxyacetone phosphate acyltransferase-like isoform X1 [K00649; EC 2.3.1.42]
- gnpat (107558761): dihydroxyacetone phosphate acyltransferase [K00649; EC 2.3.1.42]
- gnpat2 (107593264): dihydroxyacetone phosphate acyltransferase-like [K00649; EC 2.3.1.42]
- agps (107600732): alkyldihydroxyacetonephosphate synthase, peroxisomal [K00803; EC 2.5.1.26]
- 107552266: serine--pyruvate aminotransferase, mitochondrial-like [K00830; EC 2.6.1.44, 2.6.1.45, 2.6.1.51]
- 107585700: serine--pyruvate aminotransferase-like [K00830; EC 2.6.1.44, 2.6.1.45, 2.6.1.51]
- 107589852: serine--pyruvate aminotransferase, mitochondrial-like [K00830; EC 2.6.1.44, 2.6.1.45, 2.6.1.51]
- mvk (107597338): mevalonate kinase [K00869; EC 2.7.1.36]
- mlycd (107553996): malonyl-CoA decarboxylase, mitochondrial-like [K01578; EC 4.1.1.9]
- 107583902: malonyl-CoA decarboxylase, mitochondrial-like [K01578; EC 4.1.1.9]
- 107565056: 3-hydroxymethyl-3-methylglutaryl-CoA lyase, cytoplasmic-like [K01640; EC 4.1.3.4]
- 107583121: hydroxymethylglutaryl-CoA lyase, mitochondrial-like isoform X1 [K01640; EC 4.1.3.4]
- 107583590: hydroxymethylglutaryl-CoA lyase, mitochondrial-like isoform X1 [K01640; EC 4.1.3.4]
- hmgcll1 (107597721): 3-hydroxymethyl-3-methylglutaryl-CoA lyase, cytoplasmic [K01640; EC 4.1.3.4]
- 107577186: alpha-methylacyl-CoA racemase-like [K01796; EC 5.1.99.4]
- amacr (107589238): alpha-methylacyl-CoA racemase [K01796; EC 5.1.99.4]
- acsl1b (107552354): long-chain-fatty-acid--CoA ligase 1-like [K01897; EC 6.2.1.3]
- 107552494: long-chain-fatty-acid--CoA ligase 3-like [K01897; EC 6.2.1.3]
- 107553163: long-chain-fatty-acid--CoA ligase 6-like [K01897; EC 6.2.1.3]
- acsl1 (107558189): long-chain-fatty-acid--CoA ligase 1 [K01897; EC 6.2.1.3]
- 107561285: long-chain-fatty-acid--CoA ligase 4-like [K01897; EC 6.2.1.3]
- 107562630: long-chain-fatty-acid--CoA ligase 1-like [K01897; EC 6.2.1.3]
- 107562746: long-chain-fatty-acid--CoA ligase 1-like isoform X1 [K01897; EC 6.2.1.3]
- 107566323: long-chain-fatty-acid--CoA ligase 5-like [K01897; EC 6.2.1.3]
- acsl3b (107567703): long-chain-fatty-acid--CoA ligase 3-like [K01897; EC 6.2.1.3]
- acsl6 (107570435): long-chain-fatty-acid--CoA ligase 6 isoform X1 [K01897; EC 6.2.1.3]
- 107571490: long-chain-fatty-acid--CoA ligase 1-like [K01897; EC 6.2.1.3]
- 107581566: long-chain-fatty-acid--CoA ligase 5-like [K01897; EC 6.2.1.3]
- 107585759: long-chain-fatty-acid--CoA ligase 3-like [K01897; EC 6.2.1.3]
- 107592357: long-chain-fatty-acid--CoA ligase 4-like [K01897; EC 6.2.1.3]
- acsl4b (107597230): long-chain-fatty-acid--CoA ligase 4-like [K01897; EC 6.2.1.3]
- 107600170: long-chain-fatty-acid--CoA ligase 4-like [K01897; EC 6.2.1.3]
- 107603247: long-chain-fatty-acid--CoA ligase 6-like isoform X1 [K01897; EC 6.2.1.3]
- nudt12 (107575413): peroxisomal NADH pyrophosphatase NUDT12 [K03426; EC 3.6.1.22]
- cat (107560000): catalase [K03781; EC 1.11.1.6]
- 107573156: catalase-like [K03781; EC 1.11.1.6]
- 107577507: catalase-like [K03781; EC 1.11.1.6]
- sod2 (107601573): superoxide dismutase [Mn], mitochondrial [K04564; EC 1.15.1.1]
- 107555186: superoxide dismutase [Cu-Zn]-like [K04565; EC 1.15.1.1]
- sod1 (107557221): superoxide dismutase [Cu-Zn] [K04565; EC 1.15.1.1]
- 107567603: copper chaperone for superoxide dismutase-like [K04565; EC 1.15.1.1]
- abcd1 (107552221): ATP-binding cassette sub-family D member 1-like [K05675; EC 7.6.2.4]
- abcd2 (107566844): ATP-binding cassette sub-family D member 2-like [K05676; EC 7.6.2.4]
- 107569219: ATP-binding cassette sub-family D member 2-like [K05676; EC 7.6.2.4]
- abcd3a (107560648): ATP-binding cassette sub-family D member 3-like isoform X1 [K05677; EC 7.6.2.4]
- abcd3b (107564533): ATP-binding cassette sub-family D member 3-like [K05677; EC 7.6.2.4]
- 107590317: ATP-binding cassette sub-family D member 3-like [K05677; EC 7.6.2.4]
- abcd4 (107555509): ATP-binding cassette sub-family D member 4 isoform X1 [K05678; EC 7.6.2.8]
- 107549228: peroxisomal carnitine O-octanoyltransferase-like [K05940; EC 2.3.1.137]
- 107597963: peroxisomal carnitine O-octanoyltransferase-like [K05940; EC 2.3.1.137]
- 107586694: peroxisome biogenesis factor 2-like [K06664; EC 2.3.2.27, 2.3.2.36]
- 107590326: peroxisome biogenesis factor 2-like [K06664; EC 2.3.2.27, 2.3.2.36]
- 107576177: 3-ketoacyl-CoA thiolase B, peroxisomal-like [K07513; EC 2.3.1.16]
- acaa1 (107591283): 3-ketoacyl-CoA thiolase B, peroxisomal-like [K07513; EC 2.3.1.16]
- ehhadh (107596516): peroxisomal bifunctional enzyme [K07514; EC 4.2.1.17, 1.1.1.35, 5.3.3.8]
- 107556299: peroxisomal trans-2-enoyl-CoA reductase-like [K07753; EC 1.3.1.38]
- 107581552: peroxisomal trans-2-enoyl-CoA reductase-like [K07753; EC 1.3.1.38]
- pecr (107582083): peroxisomal trans-2-enoyl-CoA reductase-like isoform X1 [K07753; EC 1.3.1.38]
- 107552031: bifunctional epoxide hydrolase 2-like [K08726; EC 3.3.2.10, 3.1.3.76]
- ephx2 (107594076): bifunctional epoxide hydrolase 2 [K08726; EC 3.3.2.10, 3.1.3.76]
- 107557996: very long-chain acyl-CoA synthetase-like [K08746; EC 6.2.1.-, 6.2.1.3]
- 107557997: very long-chain acyl-CoA synthetase-like [K08746; EC 6.2.1.-, 6.2.1.3]
- 107569985: very long-chain acyl-CoA synthetase-like [K08746; EC 6.2.1.-, 6.2.1.3]
- 107579526: very long-chain acyl-CoA synthetase-like [K08746; EC 6.2.1.-, 6.2.1.3]
- slc27a2b (107589324): very long-chain acyl-CoA synthetase-like [K08746; EC 6.2.1.-, 6.2.1.3]
- 107589350: very long-chain acyl-CoA synthetase-like [K08746; EC 6.2.1.-, 6.2.1.3]
- scp2a (107593851): non-specific lipid-transfer protein [K08764; EC 2.3.1.176]
- 107588148: dehydrogenase/reductase SDR family member 4-like isoform X1 [K11147; EC 1.1.-.-]
- 107559417: peroxiredoxin-5, mitochondrial-like [K11187; EC 1.11.1.24]
- 107552893: hydroxyacid oxidase 1-like [K11517; EC 1.1.3.15]
- 107569314: hydroxyacid oxidase 2-like isoform X1 [K11517; EC 1.1.3.15]
- hao1 (107594094): hydroxyacid oxidase 1 [K11517; EC 1.1.3.15]
- 107597376: hydroxyacid oxidase 2-like [K11517; EC 1.1.3.15]
- acot8 (107551324): acyl-coenzyme A thioesterase 8 [K11992; EC 3.1.2.27]
- 107550801: 2-hydroxyacyl-CoA lyase 1-like [K12261; EC 4.1.2.63]
- hacl1 (107596724): 2-hydroxyacyl-CoA lyase 1 [K12261; EC 4.1.2.63]
- hsd17b4 (107571774): peroxisomal multifunctional enzyme type 2 [K12405; EC 1.1.1.-, 4.2.1.107, 4.2.1.119]
- 107567253: delta(3,5)-Delta(2,4)-dienoyl-CoA isomerase, mitochondrial-like [K12663; EC 5.3.3.21]
- 107598793: delta(3,5)-Delta(2,4)-dienoyl-CoA isomerase, mitochondrial-like [K12663; EC 5.3.3.21]
- 107598808: delta(3,5)-Delta(2,4)-dienoyl-CoA isomerase, mitochondrial-like [K12663; EC 5.3.3.21]
- decr2 (107556675): peroxisomal 2,4-dienoyl-CoA reductase isoform X1 [K13237; EC 1.3.1.124]
- 107593122: enoyl-CoA delta isomerase 2, mitochondrial-like [K13239; EC 5.3.3.8]
- 107600137: enoyl-CoA delta isomerase 2, mitochondrial-like isoform X1 [K13239; EC 5.3.3.8]
- 107553584: nitric oxide synthase, inducible-like [K13241; EC 1.14.13.39]
- 107588374: nitric oxide synthase, inducible-like [K13241; EC 1.14.13.39]
- nos2 (107592916): nitric oxide synthase, inducible [K13241; EC 1.14.13.39]
- pmvk (107551729): phosphomevalonate kinase-like isoform X1 [K13273; EC 2.7.4.2]
- 107581753: phosphomevalonate kinase-like [K13273; EC 2.7.4.2]
- 107560788: peroxiredoxin-1-like [K13279; EC 1.11.1.24]
- 107577377: peroxiredoxin-1 [K13279; EC 1.11.1.24]
- 107583203: peroxiredoxin-1-like [K13279; EC 1.11.1.24]
- prdx2 (107594407): peroxiredoxin-1-like [K13279; EC 1.11.1.24]
- 107552844: glutathione S-transferase kappa 1-like [K13299; EC 2.5.1.18]
- 107587784: glutathione S-transferase kappa 1-like [K13299; EC 2.5.1.18]
- 107587785: glutathione S-transferase kappa 1-like isoform X1 [K13299; EC 2.5.1.18]
- 107565080: peroxisomal membrane protein PEX16-like [K13335]
- 107556332: peroxisome biogenesis factor 1-like isoform X1 [K13338; EC 3.6.4.-]
- 107556352: peroxisome biogenesis factor 1-like [K13338; EC 3.6.4.-]
- pex6 (107570547): peroxin-6 [K13339; EC 3.6.4.-]
- pex7 (107602196): peroxin-7 [K13341]
- 107549490: peroxisomal targeting signal 1 receptor-like isoform X1 [K13342]
- 107550448: PEX5-related protein-like isoform X1 [K13342]
- pex5lb (107564246): PEX5-related protein-like isoform X1 [K13342]
- 107598380: peroxisomal targeting signal 1 receptor-like isoform X1 [K13342]
- 107586529: peroxin-14 [K13343]
- 107553562: peroxin-13 [K13344]
- pex13 (107583712): peroxin-13 [K13344]
- pex12 (107587685): peroxisome assembly protein 12-like [K13345]
- pex10 (107595802): peroxisome biogenesis factor 10 [K13346; EC 2.3.2.27]
- pex11g (107550536): peroxin-11C [K13353]
- 107554599: nucleoside diphosphate-linked moiety X motif 19-like isoform X1 [K13355; EC 3.6.1.77]
- 107560102: nucleoside diphosphate-linked moiety X motif 19-like [K13355; EC 3.6.1.77]
- 107555867: fatty acyl-CoA reductase 1-like [K13356; EC 1.2.1.84]
- 107573068: fatty acyl-CoA reductase 1-like [K13356; EC 1.2.1.84]
- 107590516: fatty acyl-CoA reductase 1-like [K13356; EC 1.2.1.84]
- 107572225: peroxisomal coenzyme A diphosphatase NUDT7-like [K17879; EC 3.6.1.77]
- nudt7 (107574414): peroxisomal coenzyme A diphosphatase NUDT7-like [K17879; EC 3.6.1.77]
